Cofactor and Prosthetic Group Biosynthesis in Thermococcus eurythermalis
Subsystem of KBase model GCF_000769655.1, a genome-scale metabolic model of Thermococcus eurythermalis. It holds 4 reactions and 1 gene.
The model file names no subsystems; reactions are grouped by the subsystem or pathway that their identifiers have in BiGG, VMH, KEGG or MetaCyc, so a group may be only a fragment of its pathway.

- ATP + L-Tyrosine + L-Cysteine + 1-deoxy-D-xylulose5-phosphate -> H2O + CO2 + PPi + AMP + L-Alanine + 2 H+ + 4-Methyl-5--2-phosphoethyl-thiazole + 4-Hydroxy-benzylalcohol in the cytosol. thiazole phosphate synthesis, encoded by TEU_RS05945.
- H2O + NAD + AIR -> NADH + 2 Formate + 4 H+ + 4-Amino-5-phosphomethyl-2-methylpyrimidine in the cytosol. 4-amino-2-methyl-5-phosphomethylpyrimidine synthetase, no gene assigned.
- S-Adenosyl-L-methionine + 2-Demethylmenaquinone 8 -> S-Adenosyl-homocysteine + H+ + Menaquinone 8 in the cytosol. S-adenosylmethione:2-demethylmenaquinone methyltransferase, no gene assigned.
- 3 Fumarate + ProtoporphyrinogenIX -> 3 Succinate + Protoporphyrin in the cytosol. protoporphyrinogen oxidase (anaerobic) (EC 1.3.3.4), no gene assigned.